EMBL GEMs Paracoccus alkenifer DSM 11593: Fatty Acid Degradation
Organism: Paracoccus alkenifer DSM 11593
3 reactions and 6 genes.
The model file names no subsystems; reactions are grouped by the subsystem or pathway that their identifiers have in BiGG, VMH, KEGG or MetaCyc, so a group may be only a fragment of its pathway.

1. Acyl-CoA dehydrogenase (butanoyl-CoA), EC 1.3.99.2
   Crotonoyl-CoA + H+ + NADH → Butanoyl-CoA + NAD+  (cytosol)
   Genes: WP_090845380.1 or WP_090845653.1

2. Acyl-CoA dehydrogenase (hexanoyl-CoA), EC 1.3.1.44
   H+ + Trans-Hex-2-enoyl-CoA + NADH → Hexanoyl-CoA (n-C6:0CoA) + NAD+  (cytosol)
   Genes: WP_090845380.1 or WP_090845653.1

3. Fatty acid  CoA ligase  tetradecanoate
   ATP + CoA + Tetradecanoate (n-C14:0) → AMP + Diphosphate + Tetradecanoyl-CoA (n-C14:0CoA)  (cytosol)
   Genes: WP_090848243.1 or WP_090848403.1 or WP_090849192.1 or WP_090849225.1